Organism: Solanum lycopersicum
Source: MapMan bin assignment (MapMan store resource 539)

Genes assigned to this bin (1):
- LOC101250046 (uncharacterized LOC101250046)

MapMan bin: Cellular respiration > oxidative phosphorylation > NADH dehydrogenase complex > assembly > assembly factor (NDUFAF4)
Identifier: 2.4.1.5.5
Parent bin: Cellular respiration > oxidative phosphorylation > NADH dehydrogenase complex > assembly
